Organism: Homo sapiens
Evidence: text mining, prediction, high-throughput screens or automatic expansion of pathway diagrams; not curated as such by hand

Text-mined or predicted regulation:
1. Transcription factors without a cited paper, each regulates transcription of [this gene product]: CTCF, E2F1, GATA3 [PAZAR, DoRothEA confidence D]; PBX3, SETDB1 [ENCODE-proximal]

Target: ZSCAN32
Identifier: Q9NX65
Protein name: Zinc finger and SCAN domain-containing protein 32